# D-Amino acid metabolism - Colletotrichum destructivum
KEGG pathway cdet00470
Organism: Colletotrichum destructivum (Eukaryotes > Fungi > Ascomycetes > Sordariomycetes)
Projected from a reference pathway through KEGG orthologs, so not all of it need apply to this organism.
Class: Metabolism > Metabolism of other amino acids

Reactions
- cis-4-Hydroxy-D-proline => 1-Pyrroline-4-hydroxy-2-carboxylate. cis-4-Hydroxy-D-proline + Oxygen <=> 1-Pyrroline-4-hydroxy-2-carboxylate + Hydrogen peroxide (R04221, EC 1.4.3.3). Catalysed by D-amino-acid oxidase: CDEST_10662 (87947162), CDEST_11929 (87948429).
- D-Arginine => D-Ornithine. D-Arginine + H2O <=> D-Ornithine + Urea (R02458, EC 3.5.3.10). Catalysed by guanidinobutyrase / D-arginase: CDEST_01027 (87937530), CDEST_12788 (87949288), CDEST_13713 (87950213), CDEST_14432 (87950932), CDEST_15238 (87951738).
- D-Ornithine => 5-Amino-2-oxopentanoic acid. D-Ornithine + H2O + Oxygen <=> 5-Amino-2-oxopentanoic acid + Ammonia + Hydrogen peroxide (R02457, EC 1.4.3.3). Catalysed by D-amino-acid oxidase: CDEST_10662, CDEST_11929.
- D-Arginine => 5-Guanidino-2-oxopentanoate. D-Arginine + H2O + Oxygen <=> 5-Guanidino-2-oxopentanoate + Ammonia + Hydrogen peroxide (R02923, EC 1.4.3.3). Catalysed by D-amino-acid oxidase: CDEST_10662, CDEST_11929.
- D-Serine <=> Pyruvate. D-Serine <=> Pyruvate + Ammonia (R00221, EC 4.3.1.18). Catalysed by D-serine ammonia-lyase: CDEST_07104 (87943607).
- D-Proline => 1-Pyrroline-2-carboxylate. D-Proline + Oxygen <=> 1-Pyrroline-2-carboxylate + Hydrogen peroxide (R02894, EC 1.4.3.3). Catalysed by D-amino-acid oxidase: CDEST_10662, CDEST_11929.
